16bestgem Heterosigma akashiwo: L-phenylalanine degradation IV (mammalian, via side chain)
Organism: Heterosigma akashiwo
4 reactions and 17 genes.

reaction | equation | compartment | EC | gene rule | PMID
L-Phenylalanine carboxy-lyase | L-phenylalanine + H+ → 2-phenylethylamine + CO2 | cytosol | - | (H_akashiwo_Contig2764_6_1) or (H_akashiwo_Contig474_7_1) or (H_akashiwo_Contig2764_3_1) or (H_akashiwo_Contig143_5_1) | -
phenylethylamine oxidase | 2-phenylethylamine + dioxygen + H2O → phenylacetaldehyde + ammonium + hydrogen peroxide | cytosol | - | (H_akashiwo_Contig1415_8_1) or (H_akashiwo_Contig3_37_2) or (H_akashiwo_Contig142_16_1) or (H_akashiwo_Contig1875_3_1 and H_akashiwo_Contig310_13_1) | -
L-Phenylalanine:2-oxoglutarate aminotransferase | L-phenylalanine + 2-oxoglutarate ⇌ 3-phenyl-2-oxopropanoate + L-glutamate | cytosol | - | (H_akashiwo_Contig910_2_1 and H_akashiwo_Contig13_88_1) or (H_akashiwo_Contig1153_10_3) or (H_akashiwo_Contig4_72_1) or (H_akashiwo_Contig22_15_1) or (H_akashiwo_Contig911_4_1) | -
2-oxo-3-phenylpropanoate dioxygenase | 3-phenyl-2-oxopropanoate + dioxygen → (2-hydroxyphenyl)acetate + CO2 | cytosol | - | (H_akashiwo_Contig3_39_1) or (H_akashiwo_Contig3_39_1 and H_akashiwo_Contig3_44_1) or (H_akashiwo_Contig3_44_1) | -

Genes: H_akashiwo_Contig2764_6_1, H_akashiwo_Contig474_7_1, H_akashiwo_Contig2764_3_1, H_akashiwo_Contig143_5_1, H_akashiwo_Contig910_2_1, H_akashiwo_Contig13_88_1, H_akashiwo_Contig1153_10_3, H_akashiwo_Contig4_72_1, H_akashiwo_Contig22_15_1, H_akashiwo_Contig911_4_1, H_akashiwo_Contig3_39_1, H_akashiwo_Contig3_44_1, H_akashiwo_Contig1415_8_1, H_akashiwo_Contig3_37_2, H_akashiwo_Contig142_16_1, H_akashiwo_Contig1875_3_1, H_akashiwo_Contig310_13_1